Bacteriochlorophyll biosynthesis (light-independent) in Chloroflexus islandicus

Class: Porphyrin-containing compound metabolism. Proteins placed by automatic annotation (unreviewed entries).

Member: ferredoxin:protochlorophyllide reductase (ATP-dependent) (EC 1.3.7.7). Genes: bchL (A6A03_16450, A0A178M7N0), bchN (A6A03_16465, A0A178M7P5), bchB (A6A03_16460, A0A178M923)
  chlorophyllide a + oxidized 2[4Fe-4S]-[ferredoxin] + 2 ADP + 2 phosphate = protochlorophyllide a + reduced 2[4Fe-4S]-[ferredoxin] + 2 ATP + 2 H2O [RHEA:28202]
Member: magnesium-protoporphyrin IX monomethyl ester (oxidative) cyclase (EC 1.14.13.81). Genes: acsF (A6A03_16515, A0A178M7Q5)
  Mg-protoporphyrin IX 13-monomethyl ester + 3 NADPH + 3 O2 + 2 H(+) = 3,8-divinyl protochlorophyllide a + 3 NADP(+) + 5 H2O [RHEA:33235]
